Ergosterol biosynthesis in Nakaseomyces glabratus CBS 138

Class: Steroid metabolism. Proteins placed by automatic annotation (unreviewed entries).

Other members. Genes: ERG2 (CAGL0L10714g, Q6FKL1)
